Alanine and Aspartate Metabolism in Thaumasiovibrio occultus C4II189
Subsystem of EMBL GEMs Thaumasiovibrio occultus C4II189, a genome-scale metabolic model of Thaumasiovibrio occultus C4II189. It holds 9 reactions and 10 genes.
The model file names no subsystems; reactions are grouped by the subsystem or pathway that their identifiers have in BiGG, VMH, KEGG or MetaCyc, so a group may be only a fragment of its pathway.

reaction | equation | compartment | EC | gene rule | PMID
ALAR: Alanine racemase | L-Alanine <-> D-Alanine | cytosol | 5.1.1.1 | WP_086940081.1 | -
ALATA_L: L-alanine transaminase | 2-Oxoglutarate + L-Alanine <-> L-Glutamate + Pyruvate | cytosol | 2.6.1.2 | WP_086938158.1 | -
ASPTA: Aspartate transaminase | 2-Oxoglutarate + L-Aspartate <-> L-Glutamate + Oxaloacetate | cytosol | 2.6.1.1 | WP_086938286.1 | -
ASADi: Aspartate semialdehyde dehydrogenase  irreversible | 4-Phospho-L-aspartate + H+ + NADPH -> L-Aspartate 4-semialdehyde + NADP+ + Phosphate | cytosol | 1.2.1.11 | WP_086938179.1 | -
ASNNpp: L-asparaginase | L-Asparagine + H2O -> L-Aspartate + Ammonium | periplasm | 3.5.1.38 | WP_086938132.1 | -
ASNN: L-asparaginase | L-Asparagine + H2O -> L-Aspartate + Ammonium | cytosol | 3.5.1.38 | WP_086938132.1 | -
ASNS1: Asparagine synthase (glutamine-hydrolysing) | L-Aspartate + ATP + L-Glutamine + H2O -> AMP + L-Asparagine + L-Glutamate + H+ + Diphosphate | cytosol | 6.3.5.4 | WP_086937503.1 or WP_086939573.1 or WP_086939958.1 | -
ASNS2: Asparagine synthetase | L-Aspartate + ATP + Ammonium -> AMP + L-Asparagine + H+ + Diphosphate | cytosol | 6.3.1.1 | WP_086939123.1 | -
ASPT: L-aspartase | L-Aspartate -> Fumarate + Ammonium | cytosol | 4.3.1.1 | WP_086938082.1 | -

Genes: WP_086940081.1, WP_086938158.1, WP_086938179.1, WP_086938132.1, WP_086937503.1, WP_086939573.1, WP_086939958.1, WP_086939123.1, WP_086938082.1, WP_086938286.1